Type IV secretion system in Gordonia KTR9

Genome GCF_000143885.2 (Actinomycetota); 2 of 18 orthologous groups present.

- VirB4, Type IV secretion system ATPase VirB4 (COG3451): KTR9_RS25470 (WP_014928842.1, 616 aa), KTR9_RS25645 (WP_014928874.1, 653 aa)
- VirD4, Type IV secretion/DNA transfer system ATPase VirD4/TraG/TraD (COG3505): KTR9_RS00350 (WP_014924702.1, 1412 aa), KTR9_RS25440 (WP_014928837.1, 607 aa), KTR9_RS25670 (WP_014928879.1, 643 aa)
Not found in this genome: VirB1 (COG6031), VirB2 (COG3838), VirB3 (COG3702), VirB5 (COG6032), VirB6 (COG3704), VirB7 (COG6033), VirB8 (COG3736), VirB9 (COG3504), VirB10 (COG2948), VirB11 (COG0630), VirD2 (COG3843), VirJ (COG3946), TraF (COG4959), TrbD (COG5268), TrbF (COG3701), TrbL (COG3846)
